Pathway: Cobalamin transport and metabolism - Natronomonas moolapensis
KEGG pathway nmo04980
Organism: Natronomonas moolapensis (Prokaryotes > Archaea > Methanobacteriota > Natronomonas)
Genes are placed on KEGG's reference pathway by orthology. The organism may not use every step.
Class: Organismal Systems > Digestive system

Interactions and regulation (reference wiring, genes placed by orthology)
- Key: -> activation, -| inhibition, => induced expression, =| repressed expression, --- binding, -+- dissociation, ..> indirect effect, -/- lost interaction, ... state change.
- pduO -> Cob(II)alamin (binding/association)
- Cobamide coenzyme --- ygfD

Genes
- pduO (Nmlp_3047): ATP:cob(I)alamin adenosyltransferase [K00798; EC 2.5.1.17]
- ygfD (Nmlp_2009): YgfD family GTPase [K07588; EC 3.6.5.-]
